Organism: Pedobacter psychrophilus. Proteins placed by automatic annotation (unreviewed entries).

Member: acyl phosphate:glycerol-3-phosphate acyltransferase (EC 2.3.1.275). Genes: plsY (A5893_08435, A0A179DF57)
  an acyl phosphate + sn-glycerol 3-phosphate = a 1-acyl-sn-glycero-3-phosphate + phosphate [RHEA:34075]
Member: phosphate acyltransferase (EC 2.3.1.274). Genes: plsX (A5893_12360, A0A179DCR5)
  a fatty acyl-[ACP] + phosphate = an acyl phosphate + holo-[ACP] [RHEA:42292]

Pathway: phospholipid metabolism (lipid metabolism) in Pedobacter psychrophilus.
